Secondary metabolism > terpenoids > mevalonate pathway > mevalonate kinase
Galdieria sulphuraria, MapMan bin assignment (Mercator4 X4, Ensembl Plants 39)

Identifier: 9.1.1.4
Parent bin: Secondary metabolism > terpenoids > mevalonate pathway

Genes assigned to this bin (1):
- Gasu_24060 (mevalonate kinase)
